A KEGG organism pathway
Organism: Effusibacillus dendaii (Prokaryotes > Bacteria > Bacilli > Effusibacillus)
Projected from a reference pathway through KEGG orthologs, so not all of it need apply to this organism.

Genes:
- skT53_09860: hypothetical protein [K02455]
- skT53_31190: hypothetical protein [K03072]
- skT53_31200: hypothetical protein [K03074]
- skT53_23390: hypothetical protein [K03073]
- skT53_19250: hypothetical protein [K03075]
- secY (skT53_23040): protein translocase subunit SecY [K03076]
- skT53_31140: hypothetical protein [K03210]
- spoIIIJ (skT53_24600): membrane protein insertase YidC [K03217]
- skT53_28760: hypothetical protein [K03070; EC 7.4.2.8]
- ftsY_1 (skT53_01460): signal recognition particle receptor FtsY [K03110]
- ftsY_2 (skT53_01480): signal recognition particle protein [K03106; EC 3.6.5.4]
- skT53_13650: hypothetical protein [K03116]
- skT53_33590: hypothetical protein [K03116]
- tatC (skT53_06150): sec-independent protein translocase protein TatC [K03118]
- tatC1 (skT53_21620): Sec-independent protein translocase protein TatCd [K03118]

This pathway is Bacterial secretion system - Effusibacillus dendaii.
KEGG pathway eff03070
Class: Environmental Information Processing > Membrane transport
